Organism: Actinidia chinensis
Source: MapMan bin assignment (PLAZA 5.0)

Genes assigned to this bin (14):
Actinidia38865, Actinidia28256, Actinidia33561, Actinidia03129, Actinidia34133, Actinidia22949, Actinidia10036, Actinidia02369, Actinidia20898, Actinidia20515, Actinidia32435, Actinidia17004, Actinidia22146, Actinidia21458

MapMan bin: Protein homeostasis > ubiquitin-proteasome system > ubiquitin-fold protein conjugation > Cullin-based ubiquitylation complexes > SKP1-CUL1-FBX (SCF) E3 ubiquitin ligase complexes > target protein binding component SKP1/ASK1
Identifier: 19.2.2.8.1.2
Parent bin: Protein homeostasis > ubiquitin-proteasome system > ubiquitin-fold protein conjugation > Cullin-based ubiquitylation complexes > SKP1-CUL1-FBX (SCF) E3 ubiquitin ligase complexes
